One subsystem of KBase model GCF_000147055.1, a genome-scale metabolic model of Dickeya dadantii 3937: 111 reactions and 22 genes.
The model file names no subsystems; reactions are grouped by the subsystem or pathway that their identifiers have in BiGG, VMH, KEGG or MetaCyc, so a group may be only a fragment of its pathway.

- H2O + 1-Acyl-sn-glycero-3-phosphoethanolamine hexadec-9-enoyl <=> H+ + Glycerophosphoethanolamine + hexadecenoate in the cytosol. Lysophospholipase L1 (2-acylglycerophosphoethanolamine, n-C16:1) (periplasm) (EC 3.1.1.5), encoded by DDA3937_RS05370 or DDA3937_RS19830.
- H2O + 2-Acyl-sn-glycero-3-phosphoethanolamine dodecanoyl <=> H+ + Glycerophosphoethanolamine + ddca in the cytosol. Lysophospholipase L2 (2-acylglycerophosphoethanolamine, n-C12:0) (EC 3.1.1.5), encoded by DDA3937_RS05370 or DDA3937_RS19830.
- H2O + L-2-Lysophosphatidylethanolamine <=> H+ + Glycerophosphoethanolamine + octadecenoate in the cytosol. Lysophospholipase L1 (2-acylglycerophosphoethanolamine, n-C18:1) (periplasm) (EC 3.1.1.5), encoded by DDA3937_RS05370 or DDA3937_RS19830.
- H2O + 2-Acyl-sn-glycero-3-phosphoethanolamine (n-C16:0) <=> H+ + Palmitate + Glycerophosphoethanolamine in the cytosol. Lysophospholipase L2 (2-acylglycerophosphoethanolamine, n-C16:0) (EC 3.1.1.5), encoded by DDA3937_RS05370 or DDA3937_RS19830.
- H2O + 1-hexadecanoyl-sn-glycerol 3-phosphate <=> 2 H+ + Glycerol-3-phosphate + Palmitate in the cytosol. Lysophospholipase L1 (2-acylglycerophosphotidate, n-C16:0) (periplasm) (EC 3.1.1.5), encoded by DDA3937_RS05370 or DDA3937_RS19830.
- H2O + 2-dodecanoyl-sn-glycerol 3-phosphate <=> 2 H+ + Glycerol-3-phosphate + ddca in the cytosol. Lysophospholipase L2 (2-acylglycerophosphotidate, n-C12:0) (EC 3.1.1.5), encoded by DDA3937_RS05370 or DDA3937_RS19830.
- H2O + 1-dodecanoyl-sn-glycerol 3-phosphate <=> H+ + Glycerol-3-phosphate + ddca in the cytosol. Lysophospholipase L1 (2-acylglycerophosphotidate, n-C12:0) (periplasm) (EC 3.1.1.5), encoded by DDA3937_RS05370 or DDA3937_RS19830.
- H2O + 2-octadec-11-enoyl-sn-glycerol 3-phosphate <=> 2 H+ + Glycerol-3-phosphate + octadecenoate in the cytosol. Lysophospholipase L2 (2-acylglycerophosphotidate, n-C18:1) (EC 3.1.1.5), encoded by DDA3937_RS05370 or DDA3937_RS19830.
- H2O + 1-octadec-11-enoyl-sn-glycerol 3-phosphate <=> 2 H+ + Glycerol-3-phosphate + octadecenoate in the cytosol. Lysophospholipase L1 (2-acylglycerophosphotidate, n-C18:1) (periplasm) (EC 3.1.1.5), encoded by DDA3937_RS05370 or DDA3937_RS19830.
- NADP + Glycerol-3-phosphate <=> NADPH + H+ + Glycerone-phosphate in the cytosol. sn-Glycerol-3-phosphate:NADP+ 2-oxidoreductase (EC 1.1.1.94), encoded by DDA3937_RS20405.
- NAD + Glycerol-3-phosphate <=> NADH + H+ + Glycerone-phosphate in the cytosol. sn-Glycerol-3-phosphate:NAD+ 2-oxidoreductase (EC 1.1.1.8, 1.1.1.94), encoded by DDA3937_RS20405.
- FAD + H+ + Glycerol-3-phosphate <=> Glycerone-phosphate + FADH2 in the cytosol. sn-Glycerol-3-phosphate:(acceptor) 2-oxidoreductase (EC 1.1.5.3, 1.1.99.5), encoded by DDA3937_RS19805 or DDA3937_RS19720 or DDA3937_RS19810.
- H+ + Glycerol-3-phosphate + Octadecanoyl-ACP => ACP + 1-octadecanoyl-sn-glycerol 3-phosphate in the cytosol. glycerol-3-phosphate acyltransferase (C18:0) (EC 2.3.1.15), encoded by DDA3937_RS02750 or (DDA3937_RS17135 and DDA3937_RS13135).
- H2O + 1-octadecanoyl-sn-glycerol 3-phosphate <=> H+ + Glycerol-3-phosphate + ocdca in the cytosol. Lysophospholipase L1 (2-acylglycerophosphotidate, n-C18:0) (periplasm) (EC 3.1.1.5), encoded by DDA3937_RS05370 or DDA3937_RS19830.
- Glycerol-3-phosphate + CDP-1,2-dihexadecanoylglycerol <=> CMP + Phosphatidylglycerophosphate dihexadecanoyl in the cytosol. Phosphatidylglycerol synthase (n-C16:0) (EC 2.7.8.5), encoded by DDA3937_RS13695.
- H2O + Phosphatidylglycerophosphate dihexadecanoyl => Phosphate + H+ + Phosphatidylglycerol dihexadecanoyl in the cytosol. phosphatidylglycerol phosphate phosphatase (n-C16:0) (EC 3.1.3.27), encoded by DDA3937_RS05525 or DDA3937_RS12540.
- Glycerol-3-phosphate + CDP-1,2-dioctadec-11-enoylglycerol <=> CMP + Phosphatidylglycerophosphate dioctadec-11-enoyl in the cytosol. Phosphatidylglycerol synthase (n-C18:1) (EC 2.7.8.5), encoded by DDA3937_RS13695.
- H2O + Phosphatidylglycerophosphate dioctadec-11-enoyl => Phosphate + H+ + Phosphatidylglycerol dioctadec-11-enoyl in the cytosol. phosphatidylglycerol phosphate phosphatase (n-C18:1) (EC 3.1.3.27), encoded by DDA3937_RS05525 or DDA3937_RS12540.
- H2O + 2-octadecanoyl-sn-glycerol 3-phosphate <=> 2 H+ + Glycerol-3-phosphate + ocdca in the cytosol. Lysophospholipase L2 (2-acylglycerophosphotidate, n-C18:0) (EC 3.1.1.5), encoded by DDA3937_RS05370 or DDA3937_RS19830.
- H2O + 2-hexadec-9-enoyl-sn-glycerol 3-phosphate <=> 2 H+ + Glycerol-3-phosphate + hexadecenoate in the cytosol. Lysophospholipase L2 (2-acylglycerophosphotidate, n-C16:1) (EC 3.1.1.5), encoded by DDA3937_RS05370 or DDA3937_RS19830.
- Glycerol-3-phosphate + Dodecanoyl-ACP => ACP + 1-dodecanoyl-sn-glycerol 3-phosphate in the cytosol. glycerol-3-phosphate acyltransferase (C12:0) (EC 2.3.1.15), encoded by DDA3937_RS02750 or (DDA3937_RS17135 and DDA3937_RS13135).
- H+ + Dodecanoyl-ACP + 1-dodecanoyl-sn-glycerol 3-phosphate => ACP + 1,2-didodecanoyl-sn-glycerol 3-phosphate in the cytosol. 1-tetradecanoyl-sn-glycerol 3-phosphate O-acyltransferase (n-C12:0) (EC 2.3.1.51), encoded by DDA3937_RS01785.
- CTP + 1,2-didodecanoyl-sn-glycerol 3-phosphate <=> PPi + H+ + CDP-1,2-didodecanoylglycerol in the cytosol. CDP-diacylglycerol synthetase (n-C12:0) (EC 2.7.7.41), encoded by DDA3937_RS05145.
- L-Serine + CDP-1,2-didodecanoylglycerol => CMP + 2 H+ + phosphatidylserine didodecanoyl in the cytosol. Phosphatidylserine syntase (n-C12:0) (EC 2.7.8.8), encoded by DDA3937_RS16790.
- 2 H+ + phosphatidylserine didodecanoyl <=> CO2 + phosphatidylethanolamine didodecanoyl in the cytosol. Phosphatidylserine decarboxylase (n-C12:0) (EC 4.1.1.65), encoded by DDA3937_RS18950.
- H2O + CDP-1,2-didodecanoylglycerol => CMP + H+ + 1,2-didodecanoyl-sn-glycerol 3-phosphate in the cytosol. CDP-Diacylglycerol pyrophostatase (n-C12:0) (EC 3.6.1.26), encoded by DDA3937_RS08020.
- ATP + 1,2-Diacyl-sn-glycerol didodecanoyl <=> ADP + 1,2-didodecanoyl-sn-glycerol 3-phosphate in the cytosol. diacylglycerol kinase (n-C12:0) (EC 2.7.1.107), encoded by DDA3937_RS02755.
- Glycerol-3-phosphate + CDP-1,2-didodecanoylglycerol <=> CMP + Phosphatidylglycerophosphate didodecanoyl in the cytosol. Phosphatidylglycerol synthase (n-C12:0) (EC 2.7.8.5), encoded by DDA3937_RS13695.
- H2O + Phosphatidylglycerophosphate didodecanoyl => Phosphate + H+ + Phosphatidylglycerol didodecanoyl in the cytosol. phosphatidylglycerol phosphate phosphatase (n-C14:0) (EC 3.1.3.27), encoded by DDA3937_RS05525 or DDA3937_RS12540.
- Glycerol-3-phosphate + CDP-1,2-dioctadecanoylglycerol <=> CMP + Phosphatidylglycerophosphate dioctadecanoyl in the cytosol. Phosphatidylglycerol synthase (n-C18:0) (EC 2.7.8.5), encoded by DDA3937_RS13695.
- H2O + Phosphatidylglycerophosphate dioctadecanoyl => Phosphate + H+ + Phosphatidylglycerol dioctadecanoyl in the cytosol. phosphatidylglycerol phosphate phosphatase (n-C18:0) (EC 3.1.3.27), encoded by DDA3937_RS05525 or DDA3937_RS12540.
- H2O + 2-hexadecanoyl-sn-glycerol 3-phosphate <=> 2 H+ + Glycerol-3-phosphate + Palmitate in the cytosol. Lysophospholipase L2 (2-acylglycerophosphotidate, n-C16:0) (EC 3.1.1.5), encoded by DDA3937_RS05370 or DDA3937_RS19830.
- Glycerol-3-phosphate + Myristoyl-ACP => ACP + 1-tetradecanoyl-sn-glycerol 3-phosphate in the cytosol. glycerol-3-phosphate acyltransferase (C14:0) (EC 2.3.1.15), encoded by DDA3937_RS02750 or (DDA3937_RS17135 and DDA3937_RS13135).
- H+ + Myristoyl-ACP + 1-tetradecanoyl-sn-glycerol 3-phosphate => ACP + 1,2-ditetradecanoyl-sn-glycerol 3-phosphate in the cytosol. 1-tetradecanoyl-sn-glycerol 3-phosphate O-acyltransferase (n-C14:0) (EC 2.3.1.51), encoded by DDA3937_RS01785.
- CTP + 1,2-ditetradecanoyl-sn-glycerol 3-phosphate <=> PPi + H+ + CDP-1,2-ditetradecanoylglycerol in the cytosol. CDP-diacylglycerol synthetase (n-C14:0) (EC 2.7.7.41), encoded by DDA3937_RS05145.
- L-Serine + CDP-1,2-ditetradecanoylglycerol => CMP + 2 H+ + phosphatidylserine ditetradecanoyl in the cytosol. Phosphatidylserine syntase (n-C14:0) (EC 2.7.8.8), encoded by DDA3937_RS16790.
- 2 H+ + phosphatidylserine ditetradecanoyl <=> CO2 + phosphatidylethanolamine ditetradecanoyl in the cytosol. Phosphatidylserine decarboxylase (n-C14:0) (EC 4.1.1.65), encoded by DDA3937_RS18950.
- H2O + CDP-1,2-ditetradecanoylglycerol => CMP + H+ + 1,2-ditetradecanoyl-sn-glycerol 3-phosphate in the cytosol. CDP-Diacylglycerol pyrophostatase (n-C14:0) (EC 3.6.1.26), encoded by DDA3937_RS08020.
- ATP + 1,2-Diacyl-sn-glycerol ditetradecanoyl <=> ADP + 1,2-ditetradecanoyl-sn-glycerol 3-phosphate in the cytosol. diacylglycerol kinase (n-C14:0) (EC 2.7.1.107), encoded by DDA3937_RS02755.
- Glycerol-3-phosphate + CDP-1,2-ditetradecanoylglycerol <=> CMP + Phosphatidylglycerophosphate ditetradecanoyl in the cytosol. Phosphatidylglycerol synthase (n-C14:0) (EC 2.7.8.5), encoded by DDA3937_RS13695.
- H2O + Phosphatidylglycerophosphate ditetradecanoyl => Phosphate + H+ + Phosphatidylglycerol ditetradecanoyl in the cytosol. phosphatidylglycerol phosphate phosphatase (n-C14:0) (EC 3.1.3.27), encoded by DDA3937_RS05525 or DDA3937_RS12540.
- H2O + 1-tetradecanoyl-sn-glycerol 3-phosphate <=> H+ + Glycerol-3-phosphate + Myristic acid in the cytosol. Lysophospholipase L1 (2-acylglycerophosphotidate, n-C14:0) (periplasm) (EC 3.1.1.5), encoded by DDA3937_RS05370 or DDA3937_RS19830.
- 2 H+ + Glycerol-3-phosphate + Octadecenoyl-ACP => ACP + 1-octadec-11-enoyl-sn-glycerol 3-phosphate in the cytosol. glycerol-3-phosphate acyltransferase (C18:1) (EC 2.3.1.15), encoded by DDA3937_RS02750 or (DDA3937_RS17135 and DDA3937_RS13135).
- H+ + Octadecenoyl-ACP + 1-octadec-11-enoyl-sn-glycerol 3-phosphate => ACP + 1,2-dioctadec-11-enoyl-sn-glycerol 3-phosphate in the cytosol. 1-octadec-7-enoyl-sn-glycerol 3-phosphate O-acyltransferase (n-C18:1) (EC 2.3.1.51), encoded by DDA3937_RS01785.
- ATP + 1,2-Diacyl-sn-glycerol dioctadec-11-enoyl <=> ADP + 1,2-dioctadec-11-enoyl-sn-glycerol 3-phosphate in the cytosol. diacylglycerol kinase (n-C18:1) (EC 2.7.1.107), encoded by DDA3937_RS02755.
- CTP + 1,2-dioctadec-11-enoyl-sn-glycerol 3-phosphate <=> PPi + H+ + CDP-1,2-dioctadec-11-enoylglycerol in the cytosol. CDP-diacylglycerol synthetase (n-C18:1) (EC 2.7.7.41), encoded by DDA3937_RS05145.
- H2O + CDP-1,2-dioctadec-11-enoylglycerol => CMP + H+ + 1,2-dioctadec-11-enoyl-sn-glycerol 3-phosphate in the cytosol. CDP-Diacylglycerol pyrophostatase (n-C18:1) (EC 3.6.1.26), encoded by DDA3937_RS08020.
- L-Serine + CDP-1,2-dioctadec-11-enoylglycerol => CMP + 2 H+ + phosphatidylserine dioctadec-11-enoyl in the cytosol. Phosphatidylserine syntase (n-C18:1) (EC 2.7.8.8), encoded by DDA3937_RS16790.
- 2 H+ + phosphatidylserine dioctadec-11-enoyl <=> CO2 + phosphatidylethanolamine dioctadec-11-enoyl in the cytosol. Phosphatidylserine decarboxylase (n-C18:1) (EC 4.1.1.65), encoded by DDA3937_RS18950.
- Glycerol-3-phosphate + CDP-1,2-ditetradec-7-enoylglycerol <=> CMP + Phosphatidylglycerophosphate ditetradec-7-enoyl in the cytosol. Phosphatidylglycerol synthase (n-C14:1) (EC 2.7.8.5), encoded by DDA3937_RS13695.
- H2O + Phosphatidylglycerophosphate ditetradec-7-enoyl => Phosphate + H+ + Phosphatidylglycerol ditetradec-7-enoyl in the cytosol. phosphatidylglycerol phosphate phosphatase (n-C14:1) (EC 3.1.3.27), encoded by DDA3937_RS05525 or DDA3937_RS12540.
- H2O + 2-tetradecanoyl-sn-glycerol 3-phosphate <=> 2 H+ + Glycerol-3-phosphate + Myristic acid in the cytosol. Lysophospholipase L2 (2-acylglycerophosphotidate, n-C14:0) (EC 3.1.1.5), encoded by DDA3937_RS05370 or DDA3937_RS19830.
- 2 H+ + Glycerol-3-phosphate + Tetradecenoyl-ACP => ACP + 1-tetradec-7-enoyl-sn-glycerol 3-phosphate in the cytosol. glycerol-3-phosphate acyltransferase (C14:1) (EC 2.3.1.15), encoded by DDA3937_RS02750 or (DDA3937_RS17135 and DDA3937_RS13135).
- H2O + 1-tetradec-7-enoyl-sn-glycerol 3-phosphate => 2 H+ + Glycerol-3-phosphate + tetradecenoate in the cytosol. Lysophospholipase L1 (2-acylglycerophosphotidate, n-C14:1) (periplasm) (EC 3.1.1.5), encoded by DDA3937_RS05370 or DDA3937_RS19830.
- 2 H+ + Glycerol-3-phosphate + Hexadecenoyl-ACP => ACP + 1-hexadec-9-enoyl-sn-glycerol 3-phosphate in the cytosol. glycerol-3-phosphate acyltransferase (C16:1) (EC 2.3.1.15), encoded by DDA3937_RS02750 or (DDA3937_RS17135 and DDA3937_RS13135).
- H+ + Hexadecenoyl-ACP + 1-hexadec-9-enoyl-sn-glycerol 3-phosphate => ACP + 1,2-dihexadec-9-enoyl-sn-glycerol 3-phosphate in the cytosol. 1-hexadec-7-enoyl-sn-glycerol 3-phosphate O-acyltransferase (n-C16:1) (EC 2.3.1.51), encoded by DDA3937_RS01785.
- CTP + 1,2-dihexadec-9-enoyl-sn-glycerol 3-phosphate <=> PPi + H+ + CDP-1,2-dihexadec-9-enoylglycerol in the cytosol. CDP-diacylglycerol synthetase (n-C16:1) (EC 2.7.7.41), encoded by DDA3937_RS05145.
- L-Serine + CDP-1,2-dihexadec-9-enoylglycerol => CMP + 2 H+ + phosphatidylserine dihexadec-9-enoyl in the cytosol. Phosphatidylserine syntase (n-C16:1) (EC 2.7.8.8), encoded by DDA3937_RS16790.
- 2 H+ + phosphatidylserine dihexadec-9-enoyl <=> CO2 + phosphatidylethanolamine dihexadec-9enoyl in the cytosol. Phosphatidylserine decarboxylase (n-C16:1) (EC 4.1.1.65), encoded by DDA3937_RS18950.
- H2O + CDP-1,2-dihexadec-9-enoylglycerol => CMP + H+ + 1,2-dihexadec-9-enoyl-sn-glycerol 3-phosphate in the cytosol. CDP-Diacylglycerol pyrophostatase (n-C16:1) (EC 3.6.1.26), encoded by DDA3937_RS08020.
- ATP + 1,2-Diacyl-sn-glycerol dihexadec-9-enoyl <=> ADP + 1,2-dihexadec-9-enoyl-sn-glycerol 3-phosphate in the cytosol. diacylglycerol kinase (n-C16:1) (EC 2.7.1.107), encoded by DDA3937_RS02755.
- Glycerol-3-phosphate + CDP-1,2-dihexadec-9-enoylglycerol <=> CMP + Phosphatidylglycerophosphate dihexadec-9-enoyl in the cytosol. Phosphatidylglycerol synthase (n-C16:1) (EC 2.7.8.5), encoded by DDA3937_RS13695.
- H2O + Phosphatidylglycerophosphate dihexadec-9-enoyl => Phosphate + H+ + Phosphatidylglycerol dihexadec-9-enoyl in the cytosol. phosphatidylglycerol phosphate phosphatase (n-C16:1) (EC 3.1.3.27), encoded by DDA3937_RS05525 or DDA3937_RS12540.
- H2O + 1-hexadec-9-enoyl-sn-glycerol 3-phosphate <=> 2 H+ + Glycerol-3-phosphate + hexadecenoate in the cytosol. Lysophospholipase L1 (2-acylglycerophosphotidate, n-C16:1) (periplasm) (EC 3.1.1.5), encoded by DDA3937_RS05370 or DDA3937_RS19830.
- 2 H+ + Glycerol-3-phosphate + Palmitoyl-ACP => ACP + 1-hexadecanoyl-sn-glycerol 3-phosphate in the cytosol. glycerol-3-phosphate acyltransferase (C16:0) (EC 2.3.1.15), encoded by DDA3937_RS02750 or (DDA3937_RS17135 and DDA3937_RS13135).
- H+ + Palmitoyl-ACP + 1-hexadecanoyl-sn-glycerol 3-phosphate => ACP + 1,2-dihexadecanoyl-sn-glycerol 3-phosphate in the cytosol. 1-hexadecanoyl-sn-glycerol 3-phosphate O-acyltransferase (n-C16:0) (EC 2.3.1.51), encoded by DDA3937_RS01785.
- ATP + 1,2-Diacyl-sn-glycerol dihexadecanoyl <=> ADP + 1,2-dihexadecanoyl-sn-glycerol 3-phosphate in the cytosol. diacylglycerol kinase (n-C16:0) (EC 2.7.1.107), encoded by DDA3937_RS02755.
- CTP + 1,2-dihexadecanoyl-sn-glycerol 3-phosphate <=> PPi + H+ + CDP-1,2-dihexadecanoylglycerol in the cytosol. CDP-diacylglycerol synthetase (n-C16:0) (EC 2.7.7.41), encoded by DDA3937_RS05145.
- H2O + CDP-1,2-dihexadecanoylglycerol => CMP + H+ + 1,2-dihexadecanoyl-sn-glycerol 3-phosphate in the cytosol. CDP-Diacylglycerol pyrophostatase (n-C16:0) (EC 3.6.1.26), encoded by DDA3937_RS08020.
- L-Serine + CDP-1,2-dihexadecanoylglycerol => CMP + 2 H+ + phosphatidylserine dihexadecanoyl in the cytosol. Phosphatidylserine syntase (n-C16:0) (EC 2.7.8.8), encoded by DDA3937_RS16790.
- 2 H+ + phosphatidylserine dihexadecanoyl <=> CO2 + phosphatidylethanolamine dihexadecanoyl in the cytosol. Phosphatidylserine decarboxylase (n-C16:0) (EC 4.1.1.65), encoded by DDA3937_RS18950.
- H2O + 1-Acyl-sn-glycero-3-phosphoglycerol hexadec-9-enoyl <=> H+ + Glycerophosphoglycerol + hexadecenoate in the cytosol. Lysophospholipase L1 (2-acylglycerophosphoglycerol, n-C16:1) (periplasm) (EC 3.1.1.5), encoded by DDA3937_RS05370 or DDA3937_RS19830.
- H2O + Glycerophosphoglycerol => H+ + Glycerol-3-phosphate + Glycerol in the cytosol. Glycerophosphodiester phosphodiesterase (Glycerophosphoglycerol) (EC 3.1.4.46), encoded by (DDA3937_RS00740 and DDA3937_RS10875 and DDA3937_RS08685) or DDA3937_RS19820.
- H2O + 2-Acyl-sn-glycero-3-phosphoglycerol dodecanoyl <=> H+ + ddca + Glycerophosphoglycerol in the cytosol. Lysophospholipase L2 (2-acylglycerophosphoglycerol, n-C12:0) (EC 3.1.1.5), encoded by DDA3937_RS05370 or DDA3937_RS19830.
- H2O + 1-Acyl-sn-glycero-3-phosphoethanolamine dodecanoyl <=> H+ + Glycerophosphoethanolamine + ddca in the cytosol. Lysophospholipase L1 (2-acylglycerophosphoethanolamine, n-C12:0) (periplasm) (EC 3.1.1.5), encoded by DDA3937_RS05370 or DDA3937_RS19830.
- H2O + 2-Acyl-sn-glycero-3-phosphoethanolamine octadec-11-enoyl <=> H+ + Glycerophosphoethanolamine + octadecenoate in the cytosol. Lysophospholipase L2 (2-acylglycerophosphoethanolamine, n-C18:1) (EC 3.1.1.5), encoded by DDA3937_RS05370 or DDA3937_RS19830.
- H2O + 2-Acyl-sn-glycero-3-phosphoethanolamine tetradecanoyl <=> H+ + Glycerophosphoethanolamine + Myristic acid in the cytosol. Lysophospholipase L2 (2-acylglycerophosphoethanolamine, n-C14:0) (EC 3.1.1.5), encoded by DDA3937_RS05370 or DDA3937_RS19830.
- H2O + 2-Acyl-sn-glycero-3-phosphoethanolamine (n-C18:0) <=> H+ + Glycerophosphoethanolamine + ocdca in the cytosol. Lysophospholipase L2 (2-acylglycerophosphoethanolamine, n-C18:0) (EC 3.1.1.5), encoded by DDA3937_RS05370 or DDA3937_RS19830.
- H2O + 1-Acyl-sn-glycero-3-phosphoethanolamine tetradecanoyl <=> H+ + Glycerophosphoethanolamine + Myristic acid in the cytosol. Lysophospholipase L1 (2-acylglycerophosphoethanolamine, n-C14:0) (periplasm) (EC 3.1.1.5), encoded by DDA3937_RS05370 or DDA3937_RS19830.
- H2O + Glycerophosphoethanolamine => H+ + Glycerol-3-phosphate + Aminoethanol in the cytosol. sn-Glycero-3-phosphoethanolamine glycerophosphohydrolase (EC 3.1.4.2, 3.1.4.46), encoded by (DDA3937_RS08685 and DDA3937_RS10875 and DDA3937_RS00740) or DDA3937_RS19820.
- H2O + 1-Acyl-sn-glycero-3-phosphoethanolamine hexadecanoyl <=> H+ + Palmitate + Glycerophosphoethanolamine in the cytosol. Lysophospholipase L1 (2-acylglycerophosphoethanolamine, n-C16:0) (periplasm) (EC 3.1.1.5), encoded by DDA3937_RS05370 or DDA3937_RS19830.
- H2O + 1-Acyl-sn-glycero-3-phosphoglycerol hexadecanoyl <=> H+ + Palmitate + Glycerophosphoglycerol in the cytosol. Lysophospholipase L1 (2-acylglycerophosphoglycerol, n-C16:0) (periplasm) (EC 3.1.1.5), encoded by DDA3937_RS05370 or DDA3937_RS19830.
- H2O + 2-Acyl-sn-glycero-3-phosphoglycerol hexadecanoyl <=> H+ + Palmitate + Glycerophosphoglycerol in the cytosol. Lysophospholipase L2 (2-acylglycerophosphoglycerol, n-C16:0) (EC 3.1.1.5), encoded by DDA3937_RS05370 or DDA3937_RS19830.
- H2O + 1-Acyl-sn-glycero-3-phosphoglycerol octadecanoyl <=> H+ + ocdca + Glycerophosphoglycerol in the cytosol. Lysophospholipase L1 (2-acylglycerophosphoglycerol, n-C18:0) (periplasm) (EC 3.1.1.5), encoded by DDA3937_RS05370 or DDA3937_RS19830.
- H2O + 2-Acyl-sn-glycero-3-phosphoglycerol octadecanoyl <=> H+ + ocdca + Glycerophosphoglycerol in the cytosol. Lysophospholipase L2 (2-acylglycerophosphoglycerol, n-C18:0) (EC 3.1.1.5), encoded by DDA3937_RS05370 or DDA3937_RS19830.
- H2O + 1-Acyl-sn-glycero-3-phosphoglycerol tetradec-7-enoyl <=> H+ + Glycerophosphoglycerol + tetradecenoate in the cytosol. Lysophospholipase L1 (2-acylglycerophosphoglycerol, n-C14:1) (periplasm) (EC 3.1.1.5), encoded by DDA3937_RS05370 or DDA3937_RS19830.
- H2O + 2-Acyl-sn-glycero-3-phosphoglycerol tetradecanoyl <=> H+ + Glycerophosphoglycerol + Myristic acid in the cytosol. Lysophospholipase L2 (2-acylglycerophosphoglycerol, n-C14:0) (EC 3.1.1.5), encoded by DDA3937_RS05370 or DDA3937_RS19830.
- H2O + 2-Acyl-sn-glycero-3-phosphoglycerol octadec-11-enoyl <=> H+ + Glycerophosphoglycerol + octadecenoate in the cytosol. Lysophospholipase L2 (2-acylglycerophosphoglycerol, n-C18:1) (EC 3.1.1.5), encoded by DDA3937_RS05370 or DDA3937_RS19830.
- H2O + 1-Acyl-sn-glycero-3-phosphoglycerol dodecanoyl <=> H+ + ddca + Glycerophosphoglycerol in the cytosol. Lysophospholipase L1 (2-acylglycerophosphoglycerol, n-C12:0) (periplasm) (EC 3.1.1.5), encoded by DDA3937_RS05370 or DDA3937_RS19830.
- H2O + 1-Acyl-sn-glycero-3-phosphoglycerol tetradecanoyl <=> H+ + Glycerophosphoglycerol + Myristic acid in the cytosol. Lysophospholipase L1 (2-acylglycerophosphoglycerol, n-C14:0) (periplasm) (EC 3.1.1.5), encoded by DDA3937_RS05370 or DDA3937_RS19830.
- H2O + 1-Acyl-sn-glycero-3-phosphoglycerol octadec-11-enoyl <=> H+ + Glycerophosphoglycerol + octadecenoate in the cytosol. Lysophospholipase L1 (2-acylglycerophosphoglycerol, n-C18:1) (periplasm) (EC 3.1.1.5), encoded by DDA3937_RS05370 or DDA3937_RS19830.
- H2O + 2-Acyl-sn-glycero-3-phosphoglycerol hexadec-9-enoyl <=> H+ + Glycerophosphoglycerol + hexadecenoate in the cytosol. Lysophospholipase L2 (2-acylglycerophosphoglycerol, n-C16:1) (EC 3.1.1.5), encoded by DDA3937_RS05370 or DDA3937_RS19830.
- H2O + 2-Acyl-sn-glycero-3-phosphoethanolamine hexadec-9-enoyl <=> H+ + Glycerophosphoethanolamine + hexadecenoate in the cytosol. Lysophospholipase L2 (2-acylglycerophosphoethanolamine, n-C16:1) (EC 3.1.1.5), encoded by DDA3937_RS05370 or DDA3937_RS19830.
- H2O + 1-Acyl-sn-glycero-3-phosphoethanolamine tetradec-7-enoyl <=> H+ + Glycerophosphoethanolamine + tetradecenoate in the cytosol. Lysophospholipase L1 (2-acylglycerophosphoethanolamine, n-C14:1) (periplasm) (EC 3.1.1.5), encoded by DDA3937_RS05370 or DDA3937_RS19830.
- H+ + Tetradecenoyl-ACP + 1-tetradec-7-enoyl-sn-glycerol 3-phosphate => ACP + 1,2-ditetradec-7-enoyl-sn-glycerol 3-phosphate in the cytosol. 1-tetradec-7-enoyl-sn-glycerol 3-phosphate O-acyltransferase (n-C14:1) (EC 2.3.1.51), encoded by DDA3937_RS01785.
- ATP + 1,2-Diacyl-sn-glycerol ditetradec-7-enoyl <=> ADP + 1,2-ditetradec-7-enoyl-sn-glycerol 3-phosphate in the cytosol. diacylglycerol kinase (n-C14:1) (EC 2.7.1.107), encoded by DDA3937_RS02755.
- CTP + 1,2-ditetradec-7-enoyl-sn-glycerol 3-phosphate <=> PPi + H+ + CDP-1,2-ditetradec-7-enoylglycerol in the cytosol. CDP-diacylglycerol synthetase (n-C14:1) (EC 2.7.7.41), encoded by DDA3937_RS05145.
- H2O + CDP-1,2-ditetradec-7-enoylglycerol => CMP + H+ + 1,2-ditetradec-7-enoyl-sn-glycerol 3-phosphate in the cytosol. CDP-Diacylglycerol pyrophostatase (n-C14:1) (EC 3.6.1.26), encoded by DDA3937_RS08020.
- L-Serine + CDP-1,2-ditetradec-7-enoylglycerol => CMP + 2 H+ + phosphatidylserine ditetradec-7-enoyl in the cytosol. Phosphatidylserine syntase (n-C14:1) (EC 2.7.8.8), encoded by DDA3937_RS16790.
- 2 H+ + phosphatidylserine ditetradec-7-enoyl <=> CO2 + phosphatidylethanolamine ditetradec-7-enoyl in the cytosol. Phosphatidylserine decarboxylase (n-C14:1) (EC 4.1.1.65), encoded by DDA3937_RS18950.
- 2 H+ + Octadecanoyl-ACP + 1-octadecanoyl-sn-glycerol 3-phosphate => ACP + 1,2-dioctadecanoyl-sn-glycerol 3-phosphate in the cytosol. 1-octadecanoyl-sn-glycerol 3-phosphate O-acyltransferase (n-C18:0) (EC 2.3.1.51), encoded by DDA3937_RS01785.
- CTP + 1,2-dioctadecanoyl-sn-glycerol 3-phosphate <=> PPi + H+ + CDP-1,2-dioctadecanoylglycerol in the cytosol. CDP-diacylglycerol synthetase (n-C18:0) (EC 2.7.7.41), encoded by DDA3937_RS05145.
- L-Serine + CDP-1,2-dioctadecanoylglycerol => CMP + 2 H+ + phosphatidylserine dioctadecanoyl in the cytosol. Phosphatidylserine syntase (n-C18:0) (EC 2.7.8.8), encoded by DDA3937_RS16790.
- 2 H+ + phosphatidylserine dioctadecanoyl <=> CO2 + phosphatidylethanolamine dioctadecanoyl in the cytosol. Phosphatidylserine decarboxylase (n-C18:0) (EC 4.1.1.65), encoded by DDA3937_RS18950.
- H2O + CDP-1,2-dioctadecanoylglycerol => CMP + H+ + 1,2-dioctadecanoyl-sn-glycerol 3-phosphate in the cytosol. CDP-Diacylglycerol pyrophostatase (n-C18:0) (EC 3.6.1.26), encoded by DDA3937_RS08020.
- ATP + 1,2-Diacyl-sn-glycerol dioctadecanoyl <=> ADP + 1,2-dioctadecanoyl-sn-glycerol 3-phosphate in the cytosol. diacylglycerol kinase (n-C18:0) (EC 2.7.1.107), encoded by DDA3937_RS02755.
- H2O + Glycerophosphocholine => H+ + Glycerol-3-phosphate + Choline in the cytosol. sn-Glycero-3-phosphocholine glycerophosphohydrolase (EC 3.1.4.2, 3.1.4.46), encoded by (DDA3937_RS00740 and DDA3937_RS10875 and DDA3937_RS08685) or DDA3937_RS19820.
- H2O + 2-Acyl-sn-glycero-3-phosphoglycerol tetradec-7-enoyl => H+ + Glycerophosphoglycerol + tetradecenoate in the cytosol. Lysophospholipase L2 (2-acylglycerophosphoglycerol, n-C14:1) (EC 3.1.1.5), encoded by DDA3937_RS05370 or DDA3937_RS19830.
- H2O + 2-Acyl-sn-glycero-3-phosphoethanolamine tetradec-7-enoyl => H+ + Glycerophosphoethanolamine + tetradecenoate in the cytosol. Lysophospholipase L2 (2-acylglycerophosphoethanolamine, n-C14:1) (EC 3.1.1.5), encoded by DDA3937_RS05370 or DDA3937_RS19830.
- H2O + H+ + L-2-Lysophosphatidylethanolamine => Glycerophosphoethanolamine + ocdca in the cytosol. Lysophospholipase L1 (2-acylglycerophosphoethanolamine, n-C18:0) (periplasm) (EC 3.1.1.5), encoded by DDA3937_RS05370 or DDA3937_RS19830.
- H2O + 2-tetradec-7-enoyl-sn-glycerol 3-phosphate => 2 H+ + Glycerol-3-phosphate + tetradecenoate in the cytosol. Lysophospholipase L2 (2-acylglycerophosphotidate, n-C14:1) (EC 3.1.1.5), encoded by DDA3937_RS05370 or DDA3937_RS19830.

Genes: DDA3937_RS05370, DDA3937_RS19830, DDA3937_RS01785, DDA3937_RS02755, DDA3937_RS05145, DDA3937_RS16790, DDA3937_RS00740, DDA3937_RS10875, DDA3937_RS08685, DDA3937_RS19820, DDA3937_RS08020, DDA3937_RS18950, DDA3937_RS05525, DDA3937_RS12540, DDA3937_RS20405, DDA3937_RS02750, DDA3937_RS17135, DDA3937_RS13135, DDA3937_RS13695, DDA3937_RS19805, DDA3937_RS19720, DDA3937_RS19810

Subsystem: Glycerophospholipid metabolism